L-serine biosynthesis in Erwinia tracheiphila

Class: Amino-acid biosynthesis. Proteins placed by automatic annotation (unreviewed entries).

Sub-pathway: L-serine from 3-phospho-D-glycerate
Step 1 of 3: phosphoglycerate dehydrogenase (EC 1.1.1.95); 2-oxoglutarate reductase (EC 1.1.1.399). Genes: SY86_08520 (A0A0M2KES8)
  (2R)-3-phosphoglycerate + NAD(+) = 3-phosphooxypyruvate + NADH + H(+) [RHEA:12641]
  (R)-2-hydroxyglutarate + NAD(+) = 2-oxoglutarate + NADH + H(+) [RHEA:49612]
Step 2 of 3: phosphoserine transaminase (EC 2.6.1.52). Genes: serC (SY86_05300, A0A0M2KCK1)
  O-phospho-L-serine + 2-oxoglutarate = 3-phosphooxypyruvate + L-glutamate [RHEA:14329]
  4-(phosphooxy)-L-threonine + 2-oxoglutarate = (R)-3-hydroxy-2-oxo-4-phosphooxybutanoate + L-glutamate [RHEA:16573]
Step 3 of 3: phosphoserine phosphatase (EC 3.1.3.3). Genes: serB (SY86_13310, A0A0M2KGW6)
  O-phospho-D-serine + H2O = D-serine + phosphate [RHEA:24873]
  O-phospho-L-serine + H2O = L-serine + phosphate [RHEA:21208]
